daphnetin modification

Organism: Manihot esculenta
Source: CassavaCyc table of unknown date (computationally predicted pathway/genome database)

Identifier: PWY-7055
Pathway class: Coumarins Biosynthesis
Linked pathways: daphnetin -> daphnin interconversion
Expected taxonomic range: Spermatophyta
Expected taxonomic range: Spermatophyta
References: PMID 18487633, 12480941, 10403826

Summary (from the reference record of this pathway):
Simple hydroxylated and methoxylated coumarins are widely distributed in plants as well as in microorganisms and animals. Contrary to that the more complex coumarins (e.g. bicoumarins) are often highly specific for certain plant families with only limited knowledge about their metabolic scope or physiological functions. Among the estimated 1000 natural occurring coumarins so far only a minority could be linked to metabolic activities in plants such as growth and development processes, or acting as peroxyl radical scavengers [PMID 12480941] and defense agents. Daphnetin (7,8-dihydroxycoumarin), the aglycone of daphnin, has been first isolated and characterized in Hydrangea macrophylla and later on shown to be present in other plant families as well (e.g. ). Daphnetin has been reported to undergo a variety of metabolic modifications. Besides position specific glycosylation in ring position 3 ([PMID 18487633]), 4 (), 7 () and 8 ( () daphnetin was also the exclusive substrate for a O-methyltransferase forming 7-hydroxy-8-methoxycoumarin (hydrangetin) ([PMID 12480941]). Interestingly, daphnetin had also been reported as a protein kinase inhibitor ([PMID 10403826]). The fact that its methoxylation modulated the kinase inhibition and as a result influenced cold acclimation and photosystem II excitation pressure in rye ([PMID 12480941]) has been discussed as a hormone-like signaling event () which has not been reported for coumarins before.

Reaction steps:
1. daphnetin + D-glucopyranose => daphnetin-8-glucoside + H2O (EC 2.4.1.-; RXN-13454)
   no enzyme is linked to this step in the database
2. UDP-α-D-glucose + daphnetin => UDP + 4-O- β -D-glucosyl-daphnetin + H+ (EC 2.4.1.126; RXN-13450)
   no enzyme is linked to this step in the database
3. S-adenosyl-L-methionine + daphnetin => S-adenosyl-L-homocysteine + 7-hydroxy-8-methoxycoumarin + H+ (EC 2.1.1.-; RXN-13448)
   no enzyme is linked to this step in the database
4. UDP-α-D-glucose + daphnetin => UDP + 3-O-β-D-glucosyl-daphnetin + H+ (EC 2.4.1.91; RXN-13452)
   enzyme: daphnetin 3-O-glucosyltransferase, encoded by Manes.03G075000

Genes (1): Manes.03G075000
